Pathway: Taurine and hypotaurine metabolism - Azospirillum oryzae
KEGG pathway aoz00430
Organism: Azospirillum oryzae (Prokaryotes > Bacteria > Alphaproteobacteria > Azospirillum)
The steps and any description are KEGG's general ones. This genome's genes are matched to them by orthology.
Only part of this genome's gene assignments is listed here.
Class: Metabolism > Metabolism of other amino acids

## Phosphate acetyltransferase-acetate kinase pathway, acetyl-CoA => acetate (module M00579, complete in this genome)
1. Acetyl-CoA <=> Acetyl phosphate. Acetyl-CoA + Orthophosphate <=> CoA + Acetyl phosphate (R00230, EC 2.3.1.8). Catalysed by phosphate acetyltransferase: HUE56_20270.
2. Acetyl phosphate <=> Acetate. ATP + Acetate <=> ADP + Acetyl phosphate (R00315, EC 2.7.2.1). Catalysed by acetate kinase: HUE56_20265.

## Further reactions
* L-Glutamate => 2-Oxoglutarate. L-Glutamate + NAD+ + H2O <=> 2-Oxoglutarate + Ammonia + NADH + H+ (R00243, EC 1.4.1.2). Catalysed by glutamate dehydrogenase: HUE56_26805.
* Taurine => 5-L-Glutamyl-taurine. (5-L-Glutamyl)-peptide + Taurine <=> Peptide + 5-L-Glutamyl-taurine (R01687, EC 2.3.2.2). Catalysed by gamma-glutamyltranspeptidase / glutathione hydrolase: ggt (HUE56_06985), HUE56_07490, HUE56_12765.
* Taurine + Pyruvate <=> Sulfoacetaldehyde + L-Alanine (R05652, EC 2.6.1.77). Catalysed by taurine-pyruvate aminotransferase: HUE56_07530.
* L-Alanine <=> Pyruvate. L-Alanine + NAD+ + H2O <=> Pyruvate + Ammonia + NADH + H+ (R00396, EC 1.4.1.1). Catalysed by alanine dehydrogenase: ald (HUE56_06850).

## Modules complete in this genome
* Phosphate acetyltransferase-acetate kinase pathway, acetyl-CoA => acetate (M00579)
